L-leucine biosynthesis in Defluviicoccus vanus

Class: Amino-acid biosynthesis. Proteins placed by automatic annotation (unreviewed entries).

Sub-pathway: L-leucine from 3-methyl-2-oxobutanoate
Step 1 of 4: 2-isopropylmalate synthase (EC 2.3.3.13). Genes: leuA (HQ394_06420, A0A7H1N018)
  3-methyl-2-oxobutanoate + acetyl-CoA + H2O = (2S)-2-isopropylmalate + CoA + H(+) [RHEA:21524]
Step 2 of 4: 3-isopropylmalate dehydratase (EC 4.2.1.33). Genes: leuD (HQ394_16335, A0A7H1N4H2), leuC (HQ394_16340, A0A7H1N4H3)
  (2R,3S)-3-isopropylmalate = (2S)-2-isopropylmalate [RHEA:32287]
Step 3 of 4: 3-isopropylmalate dehydrogenase (EC 1.1.1.85). Genes: leuB (HQ394_16330, A0A7H1N4H1)
  (2R,3S)-3-isopropylmalate + NAD(+) = 4-methyl-2-oxopentanoate + CO2 + NADH [RHEA:32271]
Step 4 of 4: branched-chain-amino-acid transaminase (EC 2.6.1.42). Genes: ilvE (HQ394_14040, A0A7H1N3G0)
  L-leucine + 2-oxoglutarate = 4-methyl-2-oxopentanoate + L-glutamate [RHEA:18321]
  L-valine + 2-oxoglutarate = 3-methyl-2-oxobutanoate + L-glutamate [RHEA:24813]
  L-isoleucine + 2-oxoglutarate = (S)-3-methyl-2-oxopentanoate + L-glutamate [RHEA:24801]
